L-histidine degradation into L-glutamate in Salinimonas marina

Class: Amino-acid degradation. Proteins placed by automatic annotation (unreviewed entries).

Sub-pathway: N-formimidoyl-L-glutamate from L-histidine
Step 1 of 3: histidine ammonia-lyase (EC 4.3.1.3). Genes: hutH (IT774_08580, A0A7S9HCD8)
  L-histidine = trans-urocanate + NH4(+) [RHEA:21232]
Step 2 of 3: urocanate hydratase (EC 4.2.1.49). Genes: hutU (IT774_08585, A0A7S9DUZ0)
  4-imidazolone-5-propanoate = trans-urocanate + H2O [RHEA:13101]
Step 3 of 3: imidazolonepropionase (EC 3.5.2.7). Genes: hutI (IT774_08595, A0A7S9HBR4)
  4-imidazolone-5-propanoate + H2O = N-formimidoyl-L-glutamate [RHEA:23660]

Sub-pathway: L-glutamate from N-formimidoyl-L-glutamate (hydrolase route)
Step 1 of 1: formimidoylglutamase (EC 3.5.3.8). Genes: hutG (IT774_08600, A0A7S9HBR0)
  N-formimidoyl-L-glutamate + H2O = formamide + L-glutamate [RHEA:22492]
